Organism: Tripterygium wilfordii
Source: MapMan bin assignment (PLAZA 5.0)

Genes assigned to this bin (1):
- TWI56G0054

MapMan bin: Photosynthesis > photophosphorylation > photosystem II > photosynthetic acclimation > non-photochemical quenching (NPQ) > qH-type antenna quenching > NPQ-regulatory protein (SOQ1)
Identifier: 1.1.1.5.3.2.2
Parent bin: Photosynthesis > photophosphorylation > photosystem II > photosynthetic acclimation > non-photochemical quenching (NPQ) > qH-type antenna quenching
